AMP biosynthesis via de novo pathway in Cecembia lonarensis LW9

Class: Purine metabolism. Proteins placed by automatic annotation (unreviewed entries).

Sub-pathway: AMP from IMP
Step 1 of 2: adenylosuccinate synthase (EC 6.3.4.4). Genes: purA (B879_03369, K1LC93)
  IMP + L-aspartate + GTP = N(6)-(1,2-dicarboxyethyl)-AMP + GDP + phosphate + 2 H(+) [RHEA:15753]
Step 2 of 2: adenylosuccinate lyase (EC 4.3.2.2). Genes: purB (B879_03357, K1KV20)
  (2S)-2-[5-amino-1-(5-phospho-beta-D-ribosyl)imidazole-4-carboxamido]succinate = 5-amino-1-(5-phospho-beta-D-ribosyl)imidazole-4-carboxamide + fumarate [RHEA:23920]
  N(6)-(1,2-dicarboxyethyl)-AMP = fumarate + AMP [RHEA:16853]
